Organism: Lotus japonicus
Source: MapMan bin assignment (PLAZA 5.0)

Replication host factor (5):
Lj2g0026430, Lj4g0012349, Lj4g0018743, Lj4g0025991, Lj6g0027949

Replication host factor (2):
Lj2g0004413, Lj4g0026930

Replication host factor (1):
Lj3g0015338

Small GTPase (2):
Lj2g0007542, LjContig00141g0016340

MapMan bin: External stimuli response > virus > tobamovirus multiplication
Identifier: 26.11.2
Parent bin: External stimuli response > virus
Child terms with annotated genes: External stimuli response > virus > tobamovirus multiplication > replication host factor (TOM1) (5); External stimuli response > virus > tobamovirus multiplication > replication host factor (TOM2A) (2); External stimuli response > virus > tobamovirus multiplication > replication host factor (TOM2B) (1); External stimuli response > virus > tobamovirus multiplication > small GTPase (ARL8) (2)
